293424.8 (emmamglass/bacterialvaginosis_interactions): Arginine and proline metabolism
Organism: uncultured Gardnerella sp.
10 reactions and 7 genes.
The model file names no subsystems; reactions are grouped by the subsystem or pathway that their identifiers have in BiGG, VMH, KEGG or MetaCyc, so a group may be only a fragment of its pathway.
The model names genes by KEGG entries, such as bac:BamMC406_5161. These are probably homologs, not this organism's own genes.

reaction | equation | compartment | EC | gene rule | PMID
rxn05124_c: rxn05124 | gamma-L-Glutamylputrescine + H2O + O2 → gamma-glutamyl-gamma-butyraldehyde + H2O2 + NH3 | cytosol | 1.4.3.-, 1.4.3.M3 | bac:BamMC406_5161 | -
rxn32253_c: L-erythro-4-Hydroxyglutamate:2-oxoglutarate aminotransferase | (2S,4R)-2-amino-4-hydroxypentanedioate + 2-Oxoglutarate ⇌ (2R)-2-hydroxy-4-oxopentanedioate + L-Glutamate | cytosol | 2.6.1.1, 2.6.1.23 | gva:HMPREF0424_1220 | -
rxn38123_c: ATP-L-glutamate 5-phosphotransferase | ATP + L-Glutamate ⇌ ADP + L-Glutamyl 5-phosphate | cytosol | 2.7.2.11 | gva:HMPREF0424_1221 | -
rxn34567_c: Glutamate-5-Semialdehyde Dehydrogenase, Glyoxysome | L-Glutamyl 5-phosphate + NADPH + H+ → L-Glutamate5-semialdehyde + NADP + Phosphate | cytosol | 1.2.1.41 | gva:HMPREF0424_1018 | -
rxn00855_c: Acetyl-Coa:Putrescine N-Acetyltransferase | Putrescine + Acetyl-CoA → N-Acetylputrescine + CoA + H+ | cytosol | 2.3.1.57 | lcn:C270_02020 | -
rxn00471_c: L-Ornithine Ammonia-Lyase (Cyclizing; L-Proline-Forming) | Ornithine → L-Proline + NH3 | cytosol | 4.3.1.12 | car:cauri_1343 | -
rxn38909_c: 1-pyrroline-5-carboxylate reductase | NADP + L-Proline ⇌ 1-Pyrroline-5-carboxylate + NADPH + 2 H+ | cytosol | 1.5.1.2 | gva:HMPREF0424_0647 | -
rxn38910_c: 1-pyrroline-5-carboxylate reductase | NAD + L-Proline ⇌ NADH + 2 H+ + 1-Pyrroline-5-carboxylate | cytosol | 1.5.1.2 | gva:HMPREF0424_0647 | -
rxn30397_c: HPROa | trans-4-Hydroxy-L-proline + NAD ⇌ 3-Hydroxy-L-1-pyrroline-5-carboxylate + NADH + 2 H+ | cytosol | 1.5.1.2 | gva:HMPREF0424_0647 | -
rxn30398_c: L-hydroxyproline dehydrogenase (NADP) | NADP + trans-4-Hydroxy-L-proline ⇌ NADPH + 2 H+ + 3-Hydroxy-L-1-pyrroline-5-carboxylate | cytosol | 1.5.1.2 | gva:HMPREF0424_0647 | -